FAD biosynthesis in Devosia enhydra

Class: Cofactor biosynthesis. Proteins placed by automatic annotation (unreviewed entries).

Sub-pathway: FAD from FMN
Step 1 of 1: FAD synthase (EC 2.7.7.2); riboflavin kinase (EC 2.7.1.26). Genes: SAMN02983003_3323 (A0A1K2I191)
  FMN + ATP + H(+) = FAD + diphosphate [RHEA:17237]
  riboflavin + ATP = FMN + ADP + H(+) [RHEA:14357]
